Organism: Mus musculus (translated from human by orthology)

Regulation collected from pathway and interaction resources:
1. Foxp3 (Forkhead box protein P3) regulates transcription of [this gene product] [HTRIdb; PMID 20554955]
2. Sp1 induces transcription of [this gene product] [ExTRI, NTNU.Curated; PMID 16262001]
3. Binding partners, no direction known: [this gene product] [HINT, HuRI, IntAct; PMID 25502805, 29892012, 31515488, 32296183]

Target: Tpk1
Identifier: Q9R0M5
Protein name: Thiamine pyrophosphokinase 1